Organism: Arabidopsis thaliana
Source: MapMan bin assignment (MapMan store resource 532)

Genes assigned to this bin (3):
- NRPE5 (Eukaryotic rpb5 RNA polymerase subunit family protein)
- RPB5E (RNA polymerase II fifth largest subunit, E)
- RPB5D (RNA polymerase II fifth largest subunit, D)

MapMan bin: RNA biosynthesis > DNA-dependent RNA polymerase complexes > RNA polymerase V complex > subunit NRPE5
Identifier: 15.1.5.5
Parent bin: RNA biosynthesis > DNA-dependent RNA polymerase complexes > RNA polymerase V complex
